Pathway: Folate transport and metabolism - Pseudarthrobacter chlorophenolicus
KEGG pathway ach04981
Organism: Pseudarthrobacter chlorophenolicus (Prokaryotes > Bacteria > Actinomycetota > Pseudarthrobacter)
Derived from the reference map by orthology, which does not show that the pathway is active here.
Class: Organismal Systems > Digestive system

[Genes]
  Achl_2572: 5-formyltetrahydrofolate cyclo-ligase [K01934; EC 6.3.3.2]
  Achl_2731: Dihydrofolate reductase [K00287; EC 1.5.1.3]
  Achl_3945: Dihydrofolate reductase [K00287; EC 1.5.1.3]
  Achl_0535: Glycine hydroxymethyltransferase [K00600; EC 2.1.2.1]
  Achl_1189: Glycine hydroxymethyltransferase [K00600; EC 2.1.2.1]
  Achl_3596: Glycine hydroxymethyltransferase [K00600; EC 2.1.2.1]
  Achl_2730: Thymidylate synthase [K00560; EC 2.1.1.45]
  Achl_4491: thymidylate synthase [K00560; EC 2.1.1.45]
  Achl_1146: homocysteine S-methyltransferase [K00547; EC 2.1.1.10]
  Achl_3349: methionine synthase [K00548; EC 2.1.1.13]
